A KEGG organism pathway
Organism: Trueperella bernardiae (Prokaryotes > Bacteria > Actinomycetota > Trueperella)
Genes are placed on KEGG's reference pathway by orthology. The organism may not use every step.
Only part of this genome's gene assignments is listed here.

Genes
  dnaK (QPC17_07930): molecular chaperone DnaK [K04043]
  groL (QPC17_00325): chaperonin GroEL [K04077; EC 5.6.1.7]

This pathway is Integrated stress response (ISR) signaling pathway - Trueperella bernardiae.
KEGG pathway tber04156
Class: Cellular Processes > Cell growth and death
